Organism: Mus musculus (translated from human by orthology)
Modification: phosphorylation
Evidence: text mining, prediction, high-throughput screens or automatic expansion of pathway diagrams; not curated as such by hand; the effect may be indirect

Proteins and sites reported downstream:
- Abca1: Thr1305 [PhosphoNetworks]
- Akt1: Ser126 [PhosphoNetworks]
- Cdc25b: Thr353 [PhosphoNetworks]
- Chek1: Ser317 [RLIMS-P; PMID 18723495]
- Chgb: Ser256 [PhosphoNetworks]; Ser260 [PhosphoNetworks]; Ser342 [PhosphoNetworks]; Ser378 [PhosphoNetworks]; Thr403 [PhosphoNetworks]
- Eif2b5: Ser462 [PhosphoNetworks]; Ser465 [PhosphoNetworks]
- Eif4b: Ser192 [PhosphoNetworks]; Ser498 [PhosphoNetworks]
- Eif5: Ser227 [PhosphoNetworks]; Ser417 [PhosphoNetworks]
- Grin2b: Tyr1472 [Sparser; PMID 29423241]
- Hdac1: Ser393 [PhosphoNetworks]
- Hirip3: Ser85 [PhosphoNetworks]; Ser134 [PhosphoNetworks]; Thr135 [PhosphoNetworks]; Ser152 [PhosphoNetworks]; Ser153 [PhosphoNetworks]; Ser208 [PhosphoNetworks]; Ser231 [PhosphoNetworks]; Ser234 [PhosphoNetworks]; Ser295 [PhosphoNetworks]; Ser332 [PhosphoNetworks]; Ser359 [PhosphoNetworks]; Ser385 [PhosphoNetworks]; Ser389 [PhosphoNetworks]; Ser396 [PhosphoNetworks]; Ser575 [PhosphoNetworks]; Ser596 [PhosphoNetworks]
- Hnrnpk: Ser127 [PhosphoNetworks]
- Hsp90ab1: Ser48 [PhosphoNetworks]; Thr60 [PhosphoNetworks]; Ser261 [PhosphoNetworks]; Thr297 [PhosphoNetworks]
- Lig1: Ser911 [PhosphoNetworks]
- Mff: Ser146 [Sparser; PMID 34093852]; Ser147 [Sparser; PMID 34093852]; Ser172 [Sparser; PMID 34093852]
- Nuak1: Ser445 [PhosphoNetworks]
- Nup62: Ser412 [PhosphoNetworks]
- Paxbp1: Ser16 [PhosphoNetworks]; Ser193 [PhosphoNetworks]; Ser264 [PhosphoNetworks]; Ser297 [PhosphoNetworks]
- Phax: Ser14 [PhosphoNetworks]; Ser16 [PhosphoNetworks]; Ser18 [PhosphoNetworks]; Ser60 [PhosphoNetworks]; Ser347 [PhosphoNetworks]; Thr349 [PhosphoNetworks]
- Ptges3: Ser118 [PhosphoNetworks]; Ser121 [PhosphoNetworks]; Ser148 [PhosphoNetworks]; Ser151 [PhosphoNetworks]
- Rbm17: Ser155 [PhosphoNetworks]
- Rmi1: Ser284 [PhosphoNetworks]
- Rnps1: Ser35 [PhosphoNetworks]
- Smarcc2: Ser286 [PhosphoNetworks]; Ser806 [PhosphoNetworks]; Ser813 [PhosphoNetworks]
- Srpk1: Ser39 [PhosphoNetworks]
- Ssrp1: Ser278 [PhosphoNetworks]; Ser444 [PhosphoNetworks]; Ser668 [PhosphoNetworks]; Ser672 [PhosphoNetworks]
- Tle1: Ser242 [PhosphoNetworks]
- Tomm70: Ser94 [Sparser; PMID 33592173]
- Top2a: Ser1105 [PhosphoNetworks]; Thr1245 [PhosphoNetworks]; Ser1291 [PhosphoNetworks]; Ser1295 [PhosphoNetworks]; Ser1298 [PhosphoNetworks]; Ser1299 [PhosphoNetworks]; Ser1328 [PhosphoNetworks]; Ser1333 [PhosphoNetworks]; Ser1467 [PhosphoNetworks]; Ser1470 [PhosphoNetworks]; Ser1472 [PhosphoNetworks]
- Uso1: Ser940 [RLIMS-P; PMID 10931861]
- Utp18: Ser115 [PhosphoNetworks]; Ser118 [PhosphoNetworks]; Thr200 [PhosphoNetworks]; Ser201 [PhosphoNetworks]; Ser202 [PhosphoNetworks]; Ser206 [PhosphoNetworks]
- Zcrb1: Ser155 [PhosphoNetworks]; Ser210 [PhosphoNetworks]; Ser216 [PhosphoNetworks]
- Zhx1: Ser26 [PhosphoNetworks]; Ser47 [PhosphoNetworks]; Ser48 [PhosphoNetworks]; Ser639 [PhosphoNetworks]; Ser640 [PhosphoNetworks]
- Zranb2: Ser9 [PhosphoNetworks]; Ser120 [PhosphoNetworks]; Ser153 [PhosphoNetworks]; Ser188 [PhosphoNetworks]

Upstream protein: Csnk2a1
Protein name: Casein kinase II subunit alpha